One carbon pool by folate - Campylobacter ureolyticus
KEGG pathway cure00670
Organism: Campylobacter ureolyticus (Prokaryotes > Bacteria > Campylobacterota > Campylobacter)
Genes are placed on KEGG's reference pathway by orthology. The organism may not use every step.
Class: Metabolism > Metabolism of cofactors and vitamins

C1-unit interconversion, prokaryotes (module M00140, partly present):
Step 1: Tetrahydrofolate <=> 5,10-Methylenetetrahydrofolate. 5,10-Methylenetetrahydrofolate + Glycine + H2O <=> Tetrahydrofolate + L-Serine (R00945, EC 2.1.2.1). Catalysed by glycine hydroxymethyltransferase: glyA (CUREO_1402).
Step 2: 5,10-Methylenetetrahydrofolate <=> 5,10-Methenyltetrahydrofolate. 5,10-Methylenetetrahydrofolate + NADP+ <=> 5,10-Methenyltetrahydrofolate + NADPH (R01220, EC 1.5.1.5). Catalysed by methylenetetrahydrofolate dehydrogenase (NADP+) / methenyltetrahydrofolate cyclohydrolase: folD (CUREO_1185).
Step 3: 5,10-Methenyltetrahydrofolate <=> 10-Formyltetrahydrofolate. 5,10-Methenyltetrahydrofolate + H2O <=> 10-Formyltetrahydrofolate + H+ (R01655, EC 3.5.4.9). Catalysed by methylenetetrahydrofolate dehydrogenase (NADP+) / methenyltetrahydrofolate cyclohydrolase: folD.
Step 4: 10-Formyltetrahydrofolate <=> Tetrahydrofolate. Reaction R00943. No gene is listed for this step.

Further reactions:
- L-Methionine => S-Adenosyl-L-methionine. Orthophosphate + Diphosphate + S-Adenosyl-L-methionine <=> ATP + L-Methionine + H2O (R00177, EC 2.5.1.6). Catalysed by S-adenosylmethionine synthetase: metK (CUREO_1003).
- 5,10-Methylenetetrahydrofolate <=> Tetrahydrofolate. 5,10-Methylenetetrahydrofolate + dUMP + NADPH + H+ <=> Tetrahydrofolate + dTMP + NADP+ (R06613, EC 2.1.1.148). Catalysed by thymidylate synthase (FAD): thyX (CUREO_1669).
- Folinic acid => 5,10-Methenyltetrahydrofolate. ATP + Folinic acid + H+ <=> ADP + Orthophosphate + 5,10-Methenyltetrahydrofolate (R02301, EC 6.3.3.2). Catalysed by 5-formyltetrahydrofolate cyclo-ligase: CUREO_1143.
- 5,10-Methenyltetrahydrofolate => Tetrahydrofolate. 5'-Phosphoribosylglycinamide + 5,10-Methenyltetrahydrofolate + H2O <=> 5'-Phosphoribosyl-N-formylglycinamide + Tetrahydrofolate (R04326, EC 2.1.2.2). Catalysed by phosphoribosylglycinamide formyltransferase 1: purN (CUREO_1575).
- 10-Formyltetrahydrofolate => Tetrahydrofolate. 10-Formyltetrahydrofolate + H2O <=> Formate + Tetrahydrofolate (R00944, EC 3.5.1.10). Catalysed by formyltetrahydrofolate deformylase: purU (CUREO_1033).
- 10-Formyltetrahydrofolate <=> Tetrahydrofolate. 10-Formyltetrahydrofolate + 5'-Phosphoribosylglycinamide <=> Tetrahydrofolate + 5'-Phosphoribosyl-N-formylglycinamide (R04325, EC 2.1.2.2). Catalysed by phosphoribosylglycinamide formyltransferase 1: purN.
- 10-Formyltetrahydrofolate <=> Tetrahydrofolate. 10-Formyltetrahydrofolate + 1-(5'-Phosphoribosyl)-5-amino-4-imidazolecarboxamide <=> Tetrahydrofolate + 1-(5'-Phosphoribosyl)-5-formamido-4-imidazolecarboxamide (R04560, EC 2.1.2.3). Catalysed by phosphoribosylaminoimidazolecarboxamide formyltransferase / IMP cyclohydrolase: purH (CUREO_1084).
